Organism: Galdieria sulphuraria
Source: MapMan bin assignment (Mercator4 X4, Ensembl Plants 39)

Subgroup 1 (1):
Gasu_48170

Subgroup 2 (2):
- Gasu_61460 (leucine zipper protein)
- Gasu_55670 (leucine zipper protein)

MapMan bin: Protein degradation > peptide tagging > Related-to-Ubiquitin (RUB/NEDD8)-anchor modification (neddylation) > RUB ligase E3 activities
Identifier: 19.4.3.6
Parent bin: Protein degradation > peptide tagging > Related-to-Ubiquitin (RUB/NEDD8)-anchor modification (neddylation)
Child terms with annotated genes: Protein degradation > peptide tagging > Related-to-Ubiquitin (RUB/NEDD8)-anchor modification (neddylation) > RUB ligase E3 activities > RUB ligase E3 protein (RBX1) (1); Protein degradation > peptide tagging > Related-to-Ubiquitin (RUB/NEDD8)-anchor modification (neddylation) > RUB ligase E3 activities > RUB ligase E3 protein (DCN1) (2)
